Organism: Kroppenstedtia eburnea. Proteins placed by automatic annotation (unreviewed entries).

Sub-pathway: L-glutamate 5-semialdehyde from L-glutamate
Step 1 of 2: glutamate 5-kinase (EC 2.7.2.11). Genes: proB (SAMN05421790_101489, A0A1N7IXZ1)
  L-glutamate + ATP = L-glutamyl 5-phosphate + ADP [RHEA:14877]
Step 2 of 2: glutamate-5-semialdehyde dehydrogenase (EC 1.2.1.41). Genes: proA (SAMN05421790_101490, A0A1N7IXZ4)
  L-glutamate 5-semialdehyde + phosphate + NADP(+) = L-glutamyl 5-phosphate + NADPH + H(+) [RHEA:19541]

Sub-pathway: L-glutamate 5-semialdehyde from L-ornithine
Step 1 of 1: ornithine aminotransferase (EC 2.6.1.13). Genes: rocD (SAMN05421790_103314, A0A1N7KWN2)
  a 2-oxocarboxylate + L-ornithine = L-glutamate 5-semialdehyde + an L-alpha-amino acid [RHEA:13877]

Sub-pathway: L-proline from L-glutamate 5-semialdehyde
Step 1 of 1: pyrroline-5-carboxylate reductase (EC 1.5.1.2). Genes: proC (SAMN05421790_103303, A0A1N7KVV4)
  L-proline + NAD(+) = (S)-1-pyrroline-5-carboxylate + NADH + 2 H(+) [RHEA:14105]
  L-proline + NADP(+) = (S)-1-pyrroline-5-carboxylate + NADPH + 2 H(+) [RHEA:14109]
Step 1 of 1: pyrroline-5-carboxylate reductase (EC 1.5.1.2). Genes: proC (SAMN05421790_11356, A0A1N7PMF7)
  L-proline + NADP(+) = (S)-1-pyrroline-5-carboxylate + NADPH + 2 H(+) [RHEA:14109]
  L-proline + NAD(+) = (S)-1-pyrroline-5-carboxylate + NADH + 2 H(+) [RHEA:14105]

Pathway: L-proline biosynthesis (amino-acid biosynthesis) in Kroppenstedtia eburnea.
